# Cell cycle organisation

Organism: Malus domestica
Source: MapMan bin assignment (PLAZA 5.0)

Cell cycle organisation > cell cycle control (138):
MD11G1285000, MD03G1128000, MD10G1139500, MD02G1184500, MD03G1174700, MD04G1037600, MD13G1170900, MD12G1037100, MD16G1172600, MD15G1181800, MD10G1204100, MD09G1104900, MD02G1062700, MD10G1158300, MD11G1172700, MD17G1027200, MD03G1022800, MD12G1217500, MD07G1113400, MD10G1164700, MD15G1077100, MD03G1152700, MD05G1222500, MD10G1212300, MD04G1203700,
MD15G1190500, MD08G1026200, MD07G1045800, MD10G1100700, MD02G1175800, MD11G1149400, MD08G1085300, MD05G1134400, MD04G1005800, MD10G1157700, MD04G1131100, MD10G1139200, MD12G1140600, MD09G1027300, MD16G1112700, MD02G1170300, MD07G1308600, MD15G1315400, MD15G1137900, MD04G1213300, MD15G1115900, MD10G1095900, MD04G1126400, MD13G1087200, MD02G1248900,
MD04G1179200, MD00G1044500, MD10G1204200, MD17G1182100, MD12G1217300, MD14G1187600, MD05G1077300, MD01G1037500, MD12G1093900, MD17G1195000, MD10G1305200, MD07G1067400, MD06G1222900, MD05G1205600, MD15G1288100, MD11G1192700, MD08G1091000, MD00G1167700, MD11G1303200, MD16G1189200, MD05G1087300, MD11G1110400, MD15G1075200, MD02G1119100, MD13G1102700,
MD03G1095400, MD13G1113400, MD01G1235700, MD10G1164800, MD10G1092500, MD12G1227500, MD06G1147400, MD05G1102100, MD14G1232000, MD06G1147600, MD05G1327100, MD15G1070900, MD08G1137300, MD16G1087700, MD09G1098400, MD15G1075100, MD15G1381900, MD12G1146100, MD06G1002500, MD17G1092600, MD15G1295800, MD02G1219700, MD08G1013800, MD15G1096100, MD05G1169500,
MD10G1192800, MD03G1283400, MD13G1018000, MD03G1022700, MD15G1318300, MD15G1344200, MD13G1015700, MD08G1116500, MD17G1198500, MD14G1161600, MD08G1092900, MD00G1156900, MD12G1195200, MD15G1233100, MD06G1181700, MD06G1009100, MD02G1277700, MD16G1102900, MD15G1344300, MD10G1164900, MD13G1188600, MD08G1091200, MD02G1043000, MD17G1086400, MD12G1144200,
MD14G1036100, MD11G1097200, MD07G1097400, MD03G1264800, MD11G1027000, MD03G1088000, MD00G1064000, MD05G1134100, MD08G1193300, MD02G1178200, MD05G1222600, MD11G1302700, MD00G1110700

Cell cycle organisation > DNA replication (142):
- MD03G1176600
- MD04G1197300
- MD13G1227300
- MD09G1255500
- MD11G1099200
- MD03G1078300
- MD04G1041000
- MD08G1060500
- MD07G1072700
- MD07G1135400
- MD03G1260600
- MD07G1233000
- MD17G1168700
- MD01G1166300
- MD16G1073900
- MD03G1295400
- MD03G1244500
- MD01G1135700
- MD11G1316200
- MD13G1252800
- MD16G1144700
- MD04G1104500
- MD13G1111800
- MD05G1254400
- MD06G1105400
- MD10G1160500
- MD12G1057200
- MD05G1047200
- MD11G1314600
- MD00G1053300
- MD03G1244600
- MD11G1266100
- MD15G1066500
- MD05G1172300
- MD13G1121900
- MD11G1164600
- MD01G1065000
- MD12G1011300
- MD05G1158100
- MD10G1224200
- MD08G1125300
- MD06G1225500
- MD16G1178600
- MD14G1212400
- MD00G1109500
- MD15G1214800
- MD02G1244400
- MD03G1089900
- MD03G1296700
- MD15G1285400
- MD15G1065600
- MD12G1143400
- MD11G1083000
- MD07G1010300
- MD16G1152100
- MD10G1264100
- MD08G1103300
- MD02G1011900
- MD04G1184400
- MD01G1152600
- MD05G1191300
- MD05G1199700
- MD14G1242400
- MD14G1057800
- MD03G1021100
- MD11G1160700
- MD14G1127500
- MD10G1150800
- MD02G1261600
- MD15G1084600
- MD10G1089700
- MD07G1032700
- MD01G1183300
- MD09G1087500
- MD13G1006200
- MD13G1073100
- MD09G1184800
- MD01G1239300
- MD05G1047800
- MD12G1210100
- MD13G1151200
- MD07G1200400
- MD17G1206800
- MD01G1012600
- MD14G1127600
- MD07G1017700
- MD03G1072700
- MD10G1178300
- MD06G1227400
- MD16G1074100
- MD08G1131600
- MD00G1085600
- MD10G1095100
- MD13G1134100
- MD16G1034700
- MD02G1308000
- MD01G1134500
- MD06G1015200
- MD09G1083700
- MD07G1311000
- MD04G1065200
- MD04G1041300
- MD04G1113900
- MD15G1344500
- MD05G1191600
- MD15G1109200
- MD15G1105100
- MD02G1261400
- MD00G1028800
- MD06G1072700
- MD17G1248700
- MD05G1242400
- MD07G1199100
- MD15G1345300
- MD11G1054300
- MD17G1076300
- MD12G1025300
- MD09G1134000
- MD11G1078800
- MD05G1286600
- MD02G1087200
- MD10G1150900
- MD13G1032700
- MD14G1024000
- MD13G1176900
- MD06G1235400
- MD03G1139200
- MD07G1029900
- MD11G1147600
- MD16G1111400
- MD15G1157500
- MD10G1234600
- MD04G1130300
- MD00G1172700
- MD03G1127000
- MD02G1174200
- MD13G1032600
- MD07G1085900
- MD11G1197200
- MD12G1115600
- MD10G1066500
- MD03G1052200

Cell cycle organisation > mitosis and meiosis (231):
MD05G1361800, MD16G1118900, MD17G1236100, MD13G1029000, MD00G1168400, MD02G1061000, MD17G1101200, MD15G1404400, MD12G1062400, MD13G1097800, MD09G1029100, MD07G1252800, MD09G1146900, MD08G1131600, MD01G1231400, MD00G1077100, MD01G1136000, MD15G1351000, MD03G1218100, MD08G1233000, MD01G1156700, MD06G1208100, MD06G1015200, MD07G1005000, MD15G1442900,
MD16G1167900, MD04G1021900, MD11G1187700, MD14G1188000, MD11G1147400, MD09G1243900, MD01G1233500, MD07G1006900, MD09G1270700, MD07G1109800, MD07G1200700, MD06G1131300, MD16G1094900, MD09G1250400, MD15G1418900, MD02G1198100, MD09G1064300, MD16G1069200, MD12G1177600, MD17G1260200, MD09G1071300, MD13G1044000, MD05G1003900, MD08G1226100, MD07G1147400,
MD11G1153700, MD15G1350300, MD00G1096200, MD09G1187400, MD06G1182000, MD07G1167400, MD17G1134600, MD11G1030200, MD16G1044800, MD17G1015200, MD01G1061000, MD11G1063300, MD06G1048400, MD01G1182300, MD03G1024600, MD15G1230600, MD07G1125800, MD03G1025800, MD17G1101000, MD11G1177700, MD01G1100300, MD15G1243100, MD05G1316600, MD05G1196500, MD13G1164900,
MD14G1245900, MD11G1214700, MD14G1218500, MD11G1269900, MD00G1016700, MD15G1134700, MD02G1145400, MD10G1104300, MD02G1315100, MD08G1226700, MD01G1180700, MD05G1153500, MD04G1070400, MD14G1212400, MD07G1223400, MD05G1230300, MD09G1213100, MD10G1339300, MD07G1136800, MD14G1216300, MD05G1098500, MD04G1163700, MD10G1303000, MD03G1170200, MD03G1247600,
MD05G1004600, MD15G1230500, MD15G1150700, MD02G1087200, MD00G1163300, MD07G1057400, MD17G1193800, MD04G1186000, MD15G1017900, MD03G1162100, MD07G1303400, MD17G1235800, MD14G1099800, MD09G1211100, MD16G1066300, MD05G1313300, MD17G1286100, MD12G1039800, MD15G1425300, MD17G1012100, MD00G1101100, MD10G1054000, MD00G1168200, MD11G1133700, MD09G1011500,
MD15G1194500, MD08G1226900, MD00G1163900, MD01G1200800, MD07G1251100, MD02G1200900, MD14G1147700, MD07G1305600, MD13G1171800, MD15G1404100, MD07G1119400, MD11G1212100, MD13G1252800, MD09G1148300, MD10G1251800, MD14G1024000, MD02G1207000, MD15G1214800, MD08G1017100, MD03G1275700, MD11G1286600, MD15G1356500, MD15G1038500, MD08G1226600, MD11G1029700,
MD02G1316900, MD16G1173300, MD17G1271900, MD06G1225500, MD08G1226200, MD13G1167700, MD13G1097900, MD17G1057600, MD07G1225400, MD03G1161700, MD14G1063100, MD01G1110400, MD13G1109700, MD03G1113900, MD03G1195700, MD05G1271200, MD13G1118700, MD11G1201200, MD07G1176200, MD00G1131600, MD14G1152700, MD01G1008700, MD16G1167300, MD02G1114700, MD15G1419000,
MD11G1264600, MD17G1197700, MD09G1015100, MD09G1215000, MD16G1200300, MD15G1419200, MD17G1268900, MD04G1022200, MD00G1166400, MD15G1368600, MD17G1133500, MD01G1016500, MD10G1183700, MD14G1063900, MD04G1124900, MD07G1268700, MD06G1167000, MD15G1016100, MD02G1127900, MD00G1178400, MD04G1062200, MD15G1140600, MD14G1038400, MD02G1184600, MD12G1179600,
MD17G1222300, MD11G1235900, MD03G1195600, MD09G1135500, MD16G1164600, MD14G1112000, MD08G1248100, MD02G1047000, MD09G1267100, MD15G1201700, MD04G1051700, MD17G1101300, MD14G1172600, MD15G1335700, MD14G1175700, MD08G1057600, MD06G1165600, MD06G1170100, MD15G1334800, MD07G1077800, MD02G1296200, MD03G1126800, MD10G1297100, MD09G1291300, MD14G1171200,
MD11G1296700, MD03G1047100, MD15G1109200, MD12G1025300, MD16G1109600, MD15G1018000

Cell cycle organisation > cytokinesis (157):
MD06G1073800, MD13G1169400, MD17G1132800, MD04G1205500, MD00G1148500, MD05G1182800, MD01G1069100, MD14G1110400, MD16G1170600, MD11G1176500, MD09G1146200, MD09G1216700, MD00G1023300, MD10G1166000, MD03G1007300, MD12G1052900, MD04G1205400, MD09G1189700, MD05G1255000, MD01G1232200, MD11G1010600, MD15G1147300, MD01G1187200, MD13G1216300, MD12G1120400,
MD10G1096800, MD14G1229700, MD04G1100500, MD05G1322800, MD11G1228000, MD13G1000300, MD16G1018100, MD13G1176600, MD11G1120700, MD00G1046300, MD07G1304000, MD07G1130400, MD05G1257900, MD12G1219500, MD10G1203900, MD07G1121500, MD14G1051300, MD13G1044500, MD11G1049400, MD05G1088700, MD16G1173200, MD01G1114200, MD15G1223600, MD00G1023500, MD07G1306200,
MD13G1171500, MD17G1061300, MD11G1209400, MD05G1177800, MD12G1159300, MD17G1174200, MD07G1149800, MD10G1088400, MD07G1191600, MD07G1232000, MD04G1079000, MD03G1212900, MD06G1068100, MD05G1336300, MD06G1214700, MD07G1281900, MD00G1186200, MD04G1146100, MD17G1198800, MD01G1080800, MD02G1067500, MD16G1176300, MD15G1089300, MD01G1234000, MD08G1109800,
MD16G1045400, MD13G1083600, MD01G1122100, MD04G1076100, MD01G1164300, MD00G1046400, MD07G1133600, MD06G1095200, MD07G1182100, MD06G1203000, MD02G1178500, MD10G1235100, MD11G1121500, MD05G1256900, MD15G1199300, MD00G1024800, MD14G1197800, MD03G1193200, MD15G1288400, MD13G1174600, MD03G1108500, MD07G1257900, MD09G1193400, MD09G1068400, MD13G1020000,
MD05G1274500, MD01G1185800, MD13G1186500, MD06G1183800, MD12G1219600, MD05G1089300, MD05G1257400, MD02G1226500, MD03G1046600, MD06G1089500, MD10G1213100, MD06G1191400, MD08G1133800, MD03G1115200, MD04G1053700, MD00G1111900, MD00G1084600, MD05G1180700, MD10G1311800, MD06G1220200, MD14G1229400, MD14G1115200, MD15G1110400, MD16G1083000, MD16G1005500,
MD14G1213600, MD07G1087500, MD11G1036500, MD14G1225600, MD05G1257200, MD03G1160900, MD11G1132900, MD14G1129600, MD00G1047200, MD10G1170900, MD14G1189900, MD04G1003900, MD06G1108700, MD01G1072500, MD16G1037300, MD05G1222300, MD12G1000200, MD15G1212100, MD10G1254200, MD02G1084700, MD16G1187200, MD16G1221700, MD10G1237400, MD02G1163700, MD16G1114300,
MD05G1258000, MD00G1099600, MD16G1178400, MD02G1004000, MD16G1139300, MD05G1257300, MD01G1211100

Cell cycle organisation > organellar DNA replication (35):
- MD16G1027700
- MD08G1125900
- MD02G1081700
- MD09G1277400
- MD05G1005800
- MD13G1025100
- MD17G1180500
- MD10G1235000
- MD05G1040800
- MD00G1148000
- MD14G1090600
- MD05G1000800
- MD04G1048800
- MD15G1035700
- MD12G1209600
- MD04G1196700
- MD03G1037000
- MD12G1095800
- MD02G1265100
- MD10G1243800
- MD13G1078000
- MD10G1193100
- MD13G1223200
- MD15G1105700
- MD16G1077800
- MD06G1209800
- MD10G1046800
- MD11G1221900
- MD07G1054300
- MD15G1209000
- MD05G1206000
- MD05G1254900
- MD00G1134800
- MD08G1164600
- MD14G1220600

Cell cycle organisation > organelle division (66):
MD00G1063200, MD01G1051200, MD01G1075500, MD01G1182600, MD01G1208200, MD01G1214600, MD02G1189800, MD03G1149300, MD03G1168500, MD03G1168600, MD03G1192200, MD03G1241800, MD04G1168900, MD05G1049000, MD05G1055500, MD05G1071000, MD05G1284800, MD06G1005200, MD06G1085100, MD06G1220900, MD06G1239700, MD07G1128100, MD07G1144400, MD07G1253300, MD07G1278700,
MD07G1284300, MD08G1032200, MD08G1051800, MD08G1168300, MD08G1222200, MD09G1057200, MD09G1151900, MD09G1163500, MD10G1062800, MD10G1199100, MD10G1263200, MD11G1168100, MD11G1194400, MD11G1208400, MD11G1286100, MD11G1311400, MD11G1311600, MD11G1311700, MD11G1312200, MD12G1031000, MD12G1035600, MD12G1063100, MD12G1182400, MD13G1002800, MD13G1205500,
MD14G1022400, MD14G1031500, MD14G1084200, MD14G1106200, MD14G1106300, MD14G1230300, MD14G1245800, MD15G1016900, MD15G1028900, MD15G1043500, MD15G1415600, MD16G1009700, MD16G1066100, MD16G1211500, MD17G1139500, MD17G1164100

Cell cycle organisation > germline development (33):
- MD11G1176400
- MD03G1070000
- MD01G1178100
- MD12G1166600
- MD01G1001000
- MD07G1101000
- MD16G1186700
- MD05G1134500
- MD03G1160200
- MD09G1082500
- MD15G1340900
- MD00G1058800
- MD10G1321400
- MD14G1043800
- MD11G1250300
- MD05G1346800
- MD09G1266100
- MD17G1110600
- MD13G1185900
- MD00G1080400
- MD00G1130800
- MD04G1066100
- MD11G1073800
- MD09G1119800
- MD10G1139600
- MD08G1089900
- MD04G1153100
- MD09G1051900
- MD12G1045000
- MD15G1074300
- MD03G1229800
- MD10G1029400
- MD10G1276700

Identifier: 13
Child terms with annotated genes: Cell cycle organisation > cell cycle control (138); Cell cycle organisation > DNA replication (142); Cell cycle organisation > mitosis and meiosis (231); Cell cycle organisation > cytokinesis (157); Cell cycle organisation > organellar DNA replication (35); Cell cycle organisation > organelle division (66); Cell cycle organisation > germline development (33)
